Glycine biosynthesis in Psychrobacter urativorans

Class: Amino-acid biosynthesis. Proteins placed by automatic annotation (unreviewed entries).

Sub-pathway: glycine from L-serine
Step 1 of 1: glycine hydroxymethyltransferase (EC 2.1.2.1). Genes: glyA (AOC03_08065, A0A0M4T2V0)
  (6R)-5,10-methylene-5,6,7,8-tetrahydrofolate + glycine + H2O = (6S)-5,6,7,8-tetrahydrofolate + L-serine [RHEA:15481]
